DUMP biosynthesis in Helicobacter macacae MIT 99-5501

Class: Pyrimidine metabolism. Proteins placed by automatic annotation (unreviewed entries).

Sub-pathway: dUMP from dCTP (dUTP route)
Step 1 of 2: dCTP deaminase (EC 3.5.4.13). Genes: dcd (HMPREF2086_01686, V8C746)
  dCTP + H2O + H(+) = dUTP + NH4(+) [RHEA:22680]
Step 2 of 2: dUTP diphosphatase (EC 3.6.1.23). Genes: dut (HMPREF2086_01620, V8C7T9)
  dUTP + H2O = dUMP + diphosphate + H(+) [RHEA:10248]
